AGORA2 Bifidobacterium longum subsp infantis BT1: Reactions with no subsystem
Organism: Bifidobacterium longum subsp infantis BT1
3 reactions and 6 genes.

- ADP [cytosol] + 4 H+ [extracellular space] + phosphate [cytosol] -> ATP [cytosol] + H2O [cytosol] + 3 H+ [cytosol]. ATP synthase (four protons for one ATP) (EC 3.6.3.14), encoded by unknown gene and Bifidobacterium_longum_subsp_infantis_BT1__.RAST.CDS.973 and unknown genes and Bifidobacterium_longum_subsp_infantis_BT1__.RAST.CDS.975 and Bifidobacterium_longum_subsp_infantis_BT1__.RAST.CDS.974 and Bifidobacterium_longum_subsp_infantis_BT1__.RAST.CDS.972 and unknown gene and Bifidobacterium_longum_subsp_infantis_BT1__.RAST.CDS.971. MetaNetX MNXR81785.
- Reduced ferredoxin + NADP+ <-> Oxidized ferredoxin + H+ + NADPH in the cytosol. ferredoxin oxidoreductase (EC 1.18.1.2), encoded by Bifidobacterium_longum_subsp_infantis_BT1__.RAST.CDS.749. MetaNetX MNXR2293.
- 0.0030965 10-Formyltetrahydrofolate + 0.0030965 2-Demethylmenaquinone 8 + 0.0030965 5-Methyltetrahydrofolate + 0.0030965 acyl carrier protein + 0.025011 Peptidoglycan polymer (n subunits) + 0.0030965 Adenosylcobalamin + 0.42793 L-alanine + 0.0030965 S-Adenosyl-L-methionine + 0.2467 L-arginine + 0.20083 L-asparagine + 0.20083 L-aspartate + 40.1102 ATP + 0.0030965 calcium(2+) + 0.0030965 Chloride + 0.010648 cardiolipin (tetraoctadecanoyl, n-C18:0) + 0.010648 cardiolipin (14-methyl-hexadecanoyl, anteiso-C17) + 0.010648 cardiolipin (15-methyl-hexadecanoyl, iso-C17) + 0.0030965 CoA + 0.0030965 Co2+ + 0.084104 CTP + 0.0030965 Cu2+ + 0.076147 L-cysteine + 0.013011 dATP + 0.019027 dCTP + 0.019027 dGTP + DNA replication + 0.013011 dTTP + 0.0030965 FAD + 0.0030965 Fe2+ + 0.0030965 Fe3+ + 0.21909 L-glutamine + 0.21909 L-glutamate + 0.50987 Glycine + 0.001806 glycerol teichoic acid (n=45), linked, unsubstituted + 0.001806 glycerol teichoic acid (n=45), linked, D-ala substituted + 0.001806 glycerol teichoic acid (n=45), linked, glucose substituted + 0.0030965 Reduced glutathione + 0.13541 GTP + 35.5403 H2O + 0.079264 L-histidine + 0.2418 L-isoleucine + 0.0030965 potassium + 0.37539 L-leucine + 0.28544 L-lysine + 0.1278 L-methionine + 0.0030965 magnesium + 0.0030965 Mn2+ + 0.0030965 Menaquinone 8 + 0.0030965 NAD+ + 0.0030965 NADP+ + 0.010648 phosphatidylethanolamine (dioctadecanoyl, n-C18:0) + 0.010648 Phosphatidylethanolamine (14-methyl-hexadecanoyl, anteiso-C17) + 0.010648 Phosphatidylethanolamine (15-methyl-hexadecanoyl, iso-C17) + 0.010648 Phosphatidylglycerol (dioctadecanoyl, n-C18:0) + 0.010648 Phosphatidylglycerol (14-methyl-hexadecanoyl, anteiso-C17) + 0.010648 Phosphatidylglycerol (15-methyl-hexadecanoyl, iso-C17) + 0.15452 L-phenylalanine + 0.0030965 Protoheme + 0.18435 L-proline + Protein biosynthesis + 0.0030965 Putrescine + 0.0030965 Pyridoxal 5-phosphate + 0.0030965 Ubiquinone-8 + 0.0030965 Riboflavin + RNA transcription + 0.17946 L-serine + 0.0030965 Siroheme + 0.0030965 sulfate + 0.0030965 Spermidine + 0.001885 minor teichoic acid (acetylgalactosamine glucose phosphate, n=30) + 0.0030965 5,6,7,8-Tetrahydrofolate + 0.0030965 Thiamine diphosphate + 0.21107 L-threonine + 0.047202 L-tryptophan + 0.12068 L-tyrosine + 0.025011 Undecaprenyl diphosphate + 0.090832 UTP + 0.35223 L-valine + 0.0030965 Zinc -> 0.025011 Peptidoglycan polymer (n-1 subunits) + 40 ADP + 0.0030965 apoprotein + Produced biomass + 0.0030965 Cobinamide + 0.0030965 5,6-Dimethylbenzimidazole + 40 H+ + 39.9969 phosphate + 0.48459 Diphosphate in the cytosol. bio1, no gene assigned.